EMBL GEMs Pseudoruegeria marinistellae SF 16: Murein Recycling
Organism: Pseudoruegeria marinistellae SF 16
29 reactions and 22 genes.
The model file names no subsystems; reactions are grouped by the subsystem or pathway that their identifiers have in BiGG, VMH, KEGG or MetaCyc, so a group may be only a fragment of its pathway.

1. Murein D,D-endopeptidase (murein5px4p) (periplasm)
   H2O + Two disacharide linked murein units, pentapeptide crosslinked tetrapeptide (A2pm->D-ala) (middle of chain) => Two linked disacharide pentapeptide and tetrapeptide murein units (uncrosslinked, middle of chain)  (periplasm)
   Genes: WP_068116201.1 or WP_068118213.1

2. Murein D,D-endopeptidase (murein4px4px4p) (periplasm)
   H2O + Three disacharide linked murein units (tetrapeptide crosslinked tetrapeptide (A2pm->D-ala) & tetrapeptide corsslinked tetrapeptide (A2pm->D-ala)) (middle of chain) => Three disacharide linked murein units (tetrapeptide crosslinked tetrapeptide (A2pm->D-ala), one uncrosslinked tetrapaptide) (middle of chain)  (periplasm)
   Genes: WP_068116201.1 or WP_068118213.1

3. Murein lytic transglycosylase (murein4px4p4p) (periplasm)
   Three disacharide linked murein units (tetrapeptide crosslinked tetrapeptide (A2pm->D-ala), one uncrosslinked tetrapaptide) (middle of chain) => N-Acetyl-D-glucosamine(anhydrous)N-Acetylmuramyl-tetrapeptide + Two disacharide linked murein units, tetrapeptide corsslinked tetrapeptide (A2pm->D-ala) (middle of chain)  (periplasm)
   Genes: WP_068116236.1 or WP_068116916.1 or WP_068117417.1 or WP_068119327.1

4. N-Acetyl-D-glucosamine(anhydrous)N-Acetylmuramyl-tetrapeptide amidase (periplasm)
   N-Acetyl-D-glucosamine(anhydrous)N-Acetylmuramyl-tetrapeptide + H2O => L-alanine-D-glutamate-meso-2,6-diaminoheptanedioate-D-alanine + N-Acetyl-D-glucosamine(anhydrous)N-Acetylmuramic acid  (periplasm)
   Genes: WP_068116684.1

5. Tetrapeptide (LalaDgluMdapDala) transport via ABC system (periplasm)
   ATP [cytosol] + H2O [cytosol] + L-alanine-D-glutamate-meso-2,6-diaminoheptanedioate-D-alanine [periplasm] => L-alanine-D-glutamate-meso-2,6-diaminoheptanedioate-D-alanine [cytosol] + ADP [cytosol] + H+ [cytosol] + Phosphate [cytosol]
   Genes: WP_068109642.1 and WP_068109645.1 and WP_068109649.1 and WP_068109652.1 and WP_068109655.1

6. Tetrapeptide L,D-carboxypeptidase
   L-alanine-D-glutamate-meso-2,6-diaminoheptanedioate-D-alanine + H2O => L-alanine-D-glutamate-meso-2,6-diaminoheptanedioate + D-Alanine  (cytosol)

7. L-alanyl-gamma-D-glutamyl-meso-diaminopimelate hydrolase
   L-alanine-D-glutamate-meso-2,6-diaminoheptanedioate + H2O => Meso-2,6-Diaminoheptanedioate + L-alanine-D-glutamate  (cytosol)

8. L-alanyl-gamma-glutamate epimerase, EC 5.1.1.20
   L-alanine-D-glutamate <=> L-alanine-L-glutamate  (cytosol)
   Genes: WP_078059194.1

9. L-alanyl-gamma-L-glutamate peptidase, EC 3.4.13.18
   L-alanine-L-glutamate + H2O => L-Alanine + L-Glutamate  (cytosol)

10. UDP-N-acetylmuramate:L-alanyl-gamma-D-glutamyl-meso-diaminopimelate ligase
   L-alanine-D-glutamate-meso-2,6-diaminoheptanedioate + ATP + UDP-N-acetylmuramate => ADP + H+ + Phosphate + UDP-N-acetylmuramoyl-L-alanyl-D-gamma-glutamyl-meso-2,6-diaminopimelate  (cytosol)

11. GlcNAc-anhMurNAc tetrapeptide transport in via proton symport (periplasm)
   N-Acetyl-D-glucosamine(anhydrous)N-Acetylmuramyl-tetrapeptide [periplasm] + H+ [periplasm] => N-Acetyl-D-glucosamine(anhydrous)N-Acetylmuramyl-tetrapeptide [cytosol] + H+ [cytosol]

12. N-Acetyl-D-glucosamine(anhydrous)N-Acetylmuramyl-tetrapeptide amidase
   N-Acetyl-D-glucosamine(anhydrous)N-Acetylmuramyl-tetrapeptide + H2O => L-alanine-D-glutamate-meso-2,6-diaminoheptanedioate-D-alanine + N-Acetyl-D-glucosamine(anhydrous)N-Acetylmuramic acid  (cytosol)
   Genes: WP_068113857.1

13. N-Acetyl-D-glucosamine(anhydrous)N-Acetylmuramyl beta -1,4-N-acetylglucosaminidase
   N-Acetyl-D-glucosamine(anhydrous)N-Acetylmuramic acid + H2O => N-Acetyl-D-glucosamine + 1,6-anhydrous-N-Acetylmuramate  (cytosol)
   Genes: WP_068116732.1

14. N-acetylglucosamine kinase, EC 2.7.1.59
   N-Acetyl-D-glucosamine + ATP => N-Acetyl-D-glucosamine 6-phosphate + ADP + H+  (cytosol)
   Genes: WP_068118845.1

15. 1,6-anhydrous-N-Acetylmuramate kinase
   1,6-anhydrous-N-Acetylmuramate + ATP + H2O => N-acetylmuramate 6-phosphate + ADP + H+  (cytosol)
   Genes: WP_068116954.1

16. N-Acetyl-D-glucosamine(anhydrous)N-Acetylmuramyl-tetrapeptide L,D-carboxypeptidase
   N-Acetyl-D-glucosamine(anhydrous)N-Acetylmuramyl-tetrapeptide + H2O => D-Alanine + N-Acetyl-D-glucosamine(anhydrous)N-Acetylmuramyl-tripeptide  (cytosol)

17. N-Acetyl-D-glucosamine(anhydrous)N-Acetylmuramyl-tripeptide amidase
   N-Acetyl-D-glucosamine(anhydrous)N-Acetylmuramyl-tripeptide + H2O => L-alanine-D-glutamate-meso-2,6-diaminoheptanedioate + N-Acetyl-D-glucosamine(anhydrous)N-Acetylmuramic acid  (cytosol)
   Genes: WP_068113857.1

18. N-Acetyl-D-glucosamine(anhydrous)N-Acetylmuramyl-tripeptide beta -1,4-N-acetylglucosaminidase
   N-Acetyl-D-glucosamine(anhydrous)N-Acetylmuramyl-tripeptide + H2O => N-Acetyl-D-glucosamine + 1,6-anhydrous-N-Acetylmuramyl-tripeptide  (cytosol)
   Genes: WP_068116732.1

19. Anhydrous-N-Acetylmuramyl-tripeptide amidase
   1,6-anhydrous-N-Acetylmuramyl-tripeptide + H2O => L-alanine-D-glutamate-meso-2,6-diaminoheptanedioate + 1,6-anhydrous-N-Acetylmuramate  (cytosol)
   Genes: WP_068113857.1

20. N-Acetyl-D-glucosamine(anhydrous)N-Acetylmuramyl-tetrapeptide beta -1,4-N-acetylglucosaminidase
   N-Acetyl-D-glucosamine(anhydrous)N-Acetylmuramyl-tetrapeptide + H2O => N-Acetyl-D-glucosamine + 1,6-anhydrous-N-Acetylmuramyl-tetrapeptide  (cytosol)
   Genes: WP_068116732.1

21. Anhydrous-N-Acetylmuramyl-tetrapeptide amidase
   1,6-anhydrous-N-Acetylmuramyl-tetrapeptide + H2O => L-alanine-D-glutamate-meso-2,6-diaminoheptanedioate-D-alanine + 1,6-anhydrous-N-Acetylmuramate  (cytosol)
   Genes: WP_068113857.1

22. Murein D,D-endopeptidase (murein4px4p) (periplasm)
   H2O + Two disacharide linked murein units, tetrapeptide corsslinked tetrapeptide (A2pm->D-ala) (middle of chain) => Two linked disacharide tetrapeptide murein units (uncrosslinked, middle of chain)  (periplasm)
   Genes: WP_068116201.1 or WP_068118213.1

23. Murein lytic transglycosylase (murein4p4p) (periplasm)
   Two linked disacharide tetrapeptide murein units (uncrosslinked, middle of chain) => 2 N-Acetyl-D-glucosamine(anhydrous)N-Acetylmuramyl-tetrapeptide  (periplasm)
   Genes: WP_068116236.1 or WP_068116916.1 or WP_068117417.1 or WP_068119327.1

24. Murein L,D-endopeptidase (murein3px3p) (periplasm)
   H2O + Two disacharide linked murein units, tripeptide crosslinked tripeptide (A2pm->A2pm) (middle of chain) => Two linked disacharide tripeptide murein units (uncrosslinked, middle of chain)  (periplasm)
   Genes: WP_068108810.1 or WP_068116672.1 or WP_068119358.1 or WP_068119403.1 or WP_078059367.1

25. Murein lytic transglycosylase (murein3p3p) (periplasm)
   Two linked disacharide tripeptide murein units (uncrosslinked, middle of chain) => 2 N-Acetyl-D-glucosamine(anhydrous)N-Acetylmuramyl-tripeptide  (periplasm)
   Genes: WP_068116236.1 or WP_068116916.1 or WP_068117417.1 or WP_068119327.1

26. N-Acetyl-D-glucosamine(anhydrous)N-Acetylmuramyl-tripeptide amidase (periplasm)
   N-Acetyl-D-glucosamine(anhydrous)N-Acetylmuramyl-tripeptide + H2O => L-alanine-D-glutamate-meso-2,6-diaminoheptanedioate + N-Acetyl-D-glucosamine(anhydrous)N-Acetylmuramic acid  (periplasm)
   Genes: WP_068116684.1

27. Tripeptide (LalaDgluMdap) transport via ABC system (periplasm)
   ATP [cytosol] + H2O [cytosol] + L-alanine-D-glutamate-meso-2,6-diaminoheptanedioate [periplasm] => L-alanine-D-glutamate-meso-2,6-diaminoheptanedioate [cytosol] + ADP [cytosol] + H+ [cytosol] + Phosphate [cytosol]
   Genes: WP_068109642.1 and WP_068109645.1 and WP_068109649.1 and WP_068109652.1 and WP_068109655.1

28. Murein L,D-endopeptidase (murein5px3p) (periplasm)
   H2O + Two disacharide linked murein units, pentapeptide corsslinked tripeptide (A2pm->A2pm) (middle of chain) => Two linked disacharide pentapeptide and tripeptide murein units (uncrosslinked, middle of chain)  (periplasm)
   Genes: WP_068108810.1 or WP_068116672.1 or WP_068119358.1 or WP_068119403.1 or WP_078059367.1

29. Murein lytic transglycosylase (murein4p3p) (periplasm)
   Two linked disacharide tetrapeptide and tripeptide murein units (uncrosslinked, middle of chain) => N-Acetyl-D-glucosamine(anhydrous)N-Acetylmuramyl-tripeptide + N-Acetyl-D-glucosamine(anhydrous)N-Acetylmuramyl-tetrapeptide  (periplasm)
   Genes: WP_068116236.1 or WP_068116916.1 or WP_068117417.1 or WP_068119327.1

Genes: WP_068109642.1, WP_068109645.1, WP_068109649.1, WP_068109652.1, WP_068109655.1, WP_068118845.1, WP_068113857.1, WP_068116684.1, WP_068116732.1, WP_078059194.1, WP_068116954.1, WP_068116201.1, WP_068118213.1, WP_068108810.1, WP_068116672.1, WP_068119358.1, WP_068119403.1, WP_078059367.1, WP_068116236.1, WP_068116916.1, WP_068117417.1, WP_068119327.1